# Amino sugar and nucleotide sugar metabolism - Loigolactobacillus backii
KEGG pathway lbt00520
Organism: Loigolactobacillus backii (Prokaryotes > Bacteria > Bacilli > Loigolactobacillus)
Projected from a reference pathway through KEGG orthologs, so not all of it need apply to this organism.
Class: Metabolism > Glycan biosynthesis and metabolism

UDP-MurNAc biosynthesis, Fru-6P => UDP-MurNAc (module M00995, complete in this genome)
1) D-Fructose 6-phosphate => D-Glucosamine 6-phosphate. L-Glutamine + D-Fructose 6-phosphate <=> L-Glutamate + D-Glucosamine 6-phosphate (R00768, EC 2.6.1.16). Catalysed by glutamine---fructose-6-phosphate transaminase (isomerizing): AYR52_06475.
2) D-Glucosamine 6-phosphate <=> alpha-D-Glucosamine 1-phosphate. alpha-D-Glucosamine 1-phosphate <=> D-Glucosamine 6-phosphate (R02060, EC 5.4.2.10). Catalysed by phosphoglucosamine mutase: AYR52_06480.
3) alpha-D-Glucosamine 1-phosphate => N-Acetyl-alpha-D-glucosamine 1-phosphate. Acetyl-CoA + alpha-D-Glucosamine 1-phosphate <=> CoA + N-Acetyl-alpha-D-glucosamine 1-phosphate (R05332, EC 2.3.1.157). Catalysed by bifunctional UDP-N-acetylglucosamine pyrophosphorylase / glucosamine-1-phosphate N-acetyltransferase: AYR52_08370.
4) N-Acetyl-alpha-D-glucosamine 1-phosphate => UDP-N-acetyl-alpha-D-glucosamine. UTP + N-Acetyl-alpha-D-glucosamine 1-phosphate <=> Diphosphate + UDP-N-acetyl-alpha-D-glucosamine (R00416, EC 2.7.7.23). Catalysed by bifunctional UDP-N-acetylglucosamine pyrophosphorylase / glucosamine-1-phosphate N-acetyltransferase: AYR52_08370.
5) UDP-N-acetyl-alpha-D-glucosamine => UDP-N-acetyl-3-(1-carboxyvinyl)-D-glucosamine. Phosphoenolpyruvate + UDP-N-acetyl-alpha-D-glucosamine <=> UDP-N-acetyl-3-(1-carboxyvinyl)-D-glucosamine + Orthophosphate (R00660, EC 2.5.1.7). Catalysed by UDP-N-acetylglucosamine 1-carboxyvinyltransferase: AYR52_06095, AYR52_08315.
6) UDP-N-acetyl-3-(1-carboxyvinyl)-D-glucosamine => UDP-N-acetylmuramate. UDP-N-acetylmuramate + NAD+ <=> UDP-N-acetyl-3-(1-carboxyvinyl)-D-glucosamine + NADH + H+ (R03191, EC 1.3.1.98). Catalysed by UDP-N-acetylmuramate dehydrogenase: murB (AYR52_06525). Alternatively: UDP-N-acetylmuramate + NADP+ <=> UDP-N-acetyl-3-(1-carboxyvinyl)-D-glucosamine + NADPH + H+ (R03192, EC 1.3.1.98). Catalysed by UDP-N-acetylmuramate dehydrogenase: murB.

UDP-Glc biosynthesis, Glc => UDP-Glc (module M00549, complete in this genome)
1) alpha-D-Glucose => alpha-D-Glucose 6-phosphate. ATP + alpha-D-Glucose <=> ADP + alpha-D-Glucose 6-phosphate (R01786, EC 2.7.1.2). Catalysed by glucokinase: AYR52_03185.
2) alpha-D-Glucose 6-phosphate <=> D-Glucose 1-phosphate. D-Glucose 1-phosphate <=> alpha-D-Glucose 6-phosphate (R00959, EC 5.4.2.2). Catalysed by phosphoglucomutase: AYR52_06680.
3) D-Glucose 1-phosphate <=> UDP-glucose. UTP + D-Glucose 1-phosphate <=> Diphosphate + UDP-glucose (R00289, EC 2.7.7.9). Catalysed by UTP--glucose-1-phosphate uridylyltransferase: AYR52_07415, AYR52_02125.

UDP-Galf biosynthesis, UDP-Glc => UDP-Galf (module M01004, complete in this genome)
1) UDP-glucose <=> UDP-alpha-D-galactose (R00291, EC 5.1.3.2). Catalysed by UDP-glucose 4-epimerase: AYR52_08805.
2) UDP-alpha-D-galactose <=> UDP-alpha-D-galactofuranose (R00505, EC 5.4.99.9). Catalysed by UDP-galactopyranose mutase: AYR52_01990.

Further reactions
* D-Fructose 6-phosphate <=> D-Mannose 6-phosphate. D-Mannose 6-phosphate <=> D-Fructose 6-phosphate (R00772, EC 5.3.1.8). Catalysed by mannose-6-phosphate isomerase: AYR52_06185.
* D-Glucosamine 6-phosphate => D-Fructose 6-phosphate. D-Glucosamine 6-phosphate + H2O <=> D-Fructose 6-phosphate + Ammonia (R00765, EC 3.5.99.6). Catalysed by glucosamine-6-phosphate deaminase: AYR52_00415.
* N-Acetyl-D-mannosamine 6-phosphate <=> N-Acetyl-D-glucosamine 6-phosphate. N-Acetyl-D-glucosamine 6-phosphate <=> N-Acetyl-D-mannosamine 6-phosphate (R02087, EC 5.1.3.9). Catalysed by N-acylglucosamine-6-phosphate 2-epimerase: AYR52_09630.
* N-Acetyl-D-glucosamine 6-phosphate => D-Glucosamine 6-phosphate. N-Acetyl-D-glucosamine 6-phosphate + H2O <=> D-Glucosamine 6-phosphate + Acetate (R02059, EC 3.5.1.25). Catalysed by N-acetylglucosamine-6-phosphate deacetylase: AYR52_01275.
* N-Acetyl-D-glucosamine => N-Acetyl-D-glucosamine 6-phosphate. Protein N(pi)-phospho-L-histidine + N-Acetyl-D-glucosamine <=> Protein histidine + N-Acetyl-D-glucosamine 6-phosphate (R05199, EC 2.7.1.193). Catalysed by N-acetylglucosamine PTS system EIICBA or EIICB component: AYR52_10535, AYR52_11155.
* alpha-D-Glucose 6-phosphate <=> beta-D-Fructose 6-phosphate (R02740, EC 5.3.1.9). Catalysed by glucose-6-phosphate isomerase: pgi (AYR52_06260).
* alpha-D-Glucose 6-phosphate <=> D-Fructose 6-phosphate (R13199, EC 5.3.1.9). Catalysed by glucose-6-phosphate isomerase: pgi.
* UDP-L-arabinose <=> UDP-L-arabinofuranose (R09009, EC 5.4.99.9). Catalysed by UDP-galactopyranose mutase: AYR52_01990.
* D-Mannose => D-Mannose 6-phosphate. Protein N(pi)-phospho-L-histidine + D-Mannose <=> Protein histidine + D-Mannose 6-phosphate (R02630, EC 2.7.1.191). Catalysed by mannose PTS system EIIA component: AYR52_01395; mannose PTS system EIIAB component: AYR52_01400, AYR52_01405; mannose PTS system EIIC component: AYR52_01410; mannose PTS system EIID component: AYR52_01415.

Modules complete in this genome
* UDP-Glc biosynthesis, Glc => UDP-Glc (M00549)
* UDP-GlcNAc biosynthesis, prokaryotes, Fru-6P => UDP-GlcNAc (M00909)
* UDP-MurNAc biosynthesis, Fru-6P => UDP-MurNAc (M00995)
* UDP-Galf biosynthesis, UDP-Glc => UDP-Galf (M01004)
